Organism: Saimiri boliviensis boliviensis. Proteins placed by automatic annotation (unreviewed entries).

Member: glycerone-phosphate O-acyltransferase (EC 2.3.1.42). Genes: ENSSBOG00000012258.1 (A0A2K6S574)
  dihydroxyacetone phosphate + an acyl-CoA = a 1-acylglycerone 3-phosphate + CoA [RHEA:17657]
  dihydroxyacetone phosphate + hexadecanoyl-CoA = 1-hexadecanoylglycerone 3-phosphate + CoA [RHEA:40715]
Member: glycerone-phosphate O-acyltransferase (EC 2.3.1.42). Genes: ENSSBOG00000012258.1 (A0A2K6S554)
  dihydroxyacetone phosphate + hexadecanoyl-CoA = 1-hexadecanoylglycerone 3-phosphate + CoA [RHEA:40715]
  dihydroxyacetone phosphate + an acyl-CoA = a 1-acylglycerone 3-phosphate + CoA [RHEA:17657]

Pathway: glycerophospholipid metabolism (membrane lipid metabolism) in Saimiri boliviensis boliviensis.
